L-leucine degradation in Kockovaella imperatae

Class: Amino-acid degradation. Proteins placed by automatic annotation (unreviewed entries).

Sub-pathway: (S)-3-hydroxy-3-methylglutaryl-CoA from 3-isovaleryl-CoA
Step 2 of 3: methylcrotonoyl-CoA carboxylase (EC 6.4.1.4). Genes: BD324DRAFT_628440 (A0A1Y1UE75)
  3-methylbut-2-enoyl-CoA + hydrogencarbonate + ATP = 3-methyl-(2E)-glutaconyl-CoA + ADP + phosphate + H(+) [RHEA:13589]
